Benzoate degradation - Allobosea vestrisii
KEGG pathway bves00362
Organism: Allobosea vestrisii (Prokaryotes > Bacteria > Alphaproteobacteria > Allobosea)
Genes are placed on KEGG's reference pathway by orthology. The organism may not use every step.
Class: Metabolism > Xenobiotics biodegradation and metabolism

[Catechol ortho-cleavage, catechol => 3-oxoadipate (module M00568, partly present)]
1. Catechol => cis,cis-Muconate. Catechol + Oxygen <=> cis,cis-Muconate (R00817, EC 1.13.11.1). Catalysed by catechol 1,2-dioxygenase: QO058_29295, QO058_29340.
2. cis,cis-Muconate <=> (S)-5-Oxo-2,5-dihydrofuran-2-acetate. Reaction R06989. No gene is listed for this step.
3. (S)-5-Oxo-2,5-dihydrofuran-2-acetate <=> 2-Oxo-2,3-dihydrofuran-5-acetate. Reaction R06990. No gene is listed for this step.
4. 2-Oxo-2,3-dihydrofuran-5-acetate => 3-Oxoadipate. 2-Oxo-2,3-dihydrofuran-5-acetate + H2O <=> 3-Oxoadipate (R02991, EC 3.1.1.24). Catalysed by 3-oxoadipate enol-lactonase: QO058_12350, pcaD (QO058_19220).

[Further reactions]
* Catechol => 2-Hydroxymuconate semialdehyde. Catechol + Oxygen <=> 2-Hydroxymuconate semialdehyde (R00816, EC 1.13.11.2). Catalysed by catechol 2,3-dioxygenase: QO058_18300.
* 2-Hydroxy-2,4-pentadienoate => 4-Hydroxy-2-oxopentanoate. 2-Hydroxy-2,4-pentadienoate + H2O <=> 4-Hydroxy-2-oxopentanoate (R02601, EC 4.2.1.80). Catalysed by 2-keto-4-pentenoate hydratase: QO058_26755.
* 2-Hydroxymuconate <=> gamma-Oxalocrotonate (R03966, EC 5.3.2.6). Catalysed by 4-oxalocrotonate tautomerase: QO058_02110, QO058_20760.
* Benzene-1,2,4-triol => 3-Hydroxy-cis,cis-muconate. Benzene-1,2,4-triol + Oxygen <=> 3-Hydroxy-cis,cis-muconate (R04061, EC 1.13.11.37). Catalysed by hydroxyquinol 1,2-dioxygenase: QO058_29465.
* 2-Maleylacetate => 3-Oxoadipate. 3-Oxoadipate + NAD+ <=> 2-Maleylacetate + NADH + H+ (R02988, EC 1.3.1.32). Catalysed by maleylacetate reductase: QO058_29300, QO058_29480.
* 3-Oxoadipyl-CoA => Succinyl-CoA + Acetyl-CoA. Succinyl-CoA + Acetyl-CoA <=> CoA + 3-Oxoadipyl-CoA (R00829, EC 2.3.1.174). Catalysed by 3-oxoadipyl-CoA thiolase: pcaF (QO058_10205).
* 2-Maleylacetate => 3-Oxoadipate. 3-Oxoadipate + NADP+ <=> 2-Maleylacetate + NADPH + H+ (R02989, EC 1.3.1.32). Catalysed by maleylacetate reductase: QO058_29300, QO058_29480.
* 3,4-Dihydroxybenzoate => 3-Carboxy-cis,cis-muconate. 3,4-Dihydroxybenzoate + Oxygen <=> 3-Carboxy-cis,cis-muconate (R01631, EC 1.13.11.3). Catalysed by protocatechuate 3,4-dioxygenase, alpha subunit: pcaG (QO058_19200); protocatechuate 3,4-dioxygenase, beta subunit: pcaH (QO058_19205).
* 3-Carboxy-cis,cis-muconate => 2-Carboxy-2,5-dihydro-5-oxofuran-2-acetate. 2-Carboxy-2,5-dihydro-5-oxofuran-2-acetate <=> 3-Carboxy-cis,cis-muconate (R03307, EC 5.5.1.2). Catalysed by 3-carboxy-cis,cis-muconate cycloisomerase: pcaB (QO058_04245).
* 2-Carboxy-2,5-dihydro-5-oxofuran-2-acetate <=> 2-Oxo-2,3-dihydrofuran-5-acetate. 2-Carboxy-2,5-dihydro-5-oxofuran-2-acetate <=> 2-Oxo-2,3-dihydrofuran-5-acetate + CO2 (R03470, EC 4.1.1.44). Catalysed by 4-carboxymuconolactone decarboxylase: QO058_02665, QO058_02980, QO058_09645, pcaC (QO058_19215).
* Parapyruvate => Pyruvate. Parapyruvate <=> 2 Pyruvate (R00008, EC 4.1.3.17). Catalysed by 4-hydroxy-4-methyl-2-oxoglutarate aldolase: QO058_09575, QO058_07985, QO058_26975, QO058_27555.
* 4-Hydroxybenzoate <=> 3,4-Dihydroxybenzoate. 4-Hydroxybenzoate + Oxygen + NADPH + H+ <=> 3,4-Dihydroxybenzoate + NADP+ + H2O (R01298, EC 1.14.13.2). Catalysed by p-hydroxybenzoate 3-monooxygenase: pobA (QO058_29060), QO058_29385.
* 3-Hydroxypimeloyl-CoA => 3-Oxopimeloyl-CoA. 3-Hydroxypimeloyl-CoA + NAD+ <=> 3-Oxopimeloyl-CoA + NADH + H+ (R05305, EC 1.1.1.35). Catalysed by 3-hydroxyacyl-CoA dehydrogenase / enoyl-CoA hydratase / 3-hydroxybutyryl-CoA epimerase: QO058_22610; 3-hydroxyacyl-CoA dehydrogenase: QO058_08530.
* Glutaryl-CoA => Crotonoyl-CoA. Glutaryl-CoA + Electron-transferring flavoprotein <=> Crotonoyl-CoA + Reduced electron-transferring flavoprotein + CO2 (R02488, EC 1.3.8.6). Catalysed by glutaryl-CoA dehydrogenase: QO058_21935.
* Crotonoyl-CoA => (S)-3-Hydroxybutanoyl-CoA. (S)-3-Hydroxybutanoyl-CoA <=> Crotonoyl-CoA + H2O (R03026, EC 4.2.1.17). Catalysed by enoyl-CoA hydratase: QO058_16545; 3-hydroxyacyl-CoA dehydrogenase / enoyl-CoA hydratase / 3-hydroxybutyryl-CoA epimerase: QO058_22610.
* (S)-3-Hydroxybutanoyl-CoA => Acetoacetyl-CoA. (S)-3-Hydroxybutanoyl-CoA + NADP+ <=> Acetoacetyl-CoA + NADPH + H+ (R01976, EC 1.1.1.157). Catalysed by 3-hydroxybutyryl-CoA dehydrogenase: QO058_14765.
* Acetoacetyl-CoA => Acetyl-CoA. 2 Acetyl-CoA <=> CoA + Acetoacetyl-CoA (R00238, EC 2.3.1.9). Catalysed by acetyl-CoA C-acetyltransferase: QO058_08035, QO058_08525, QO058_13280, QO058_22605, bktB (QO058_27730).
* (1E)-4-Oxobut-1-ene-1,2,4-tricarboxylate => 4-Carboxy-4-hydroxy-2-oxoadipate. 4-Carboxy-4-hydroxy-2-oxoadipate <=> (1E)-4-Oxobut-1-ene-1,2,4-tricarboxylate + H2O (R04478, EC 4.2.1.83). Catalysed by 4-oxalomesaconate hydratase: QO058_09580.
* 4-Carboxy-4-hydroxy-2-oxoadipate <=> Oxaloacetate + Pyruvate (R00350, EC 4.1.3.17). Catalysed by 4-hydroxy-4-methyl-2-oxoglutarate aldolase: QO058_09575, QO058_07985, QO058_26975, QO058_27555.
* (1E)-4-Oxobut-1-ene-1,2,4-tricarboxylate <=> (1E,3E)-4-Hydroxybuta-1,3-diene-1,2,4-tricarboxylate (R07839, EC 5.3.2.8). Catalysed by 4-oxalomesaconate tautomerase: QO058_09585.
* 3-Sulfocatechol => 2-Hydroxymuconate. 3-Sulfocatechol + Oxygen + H2O <=> 2-Hydroxymuconate + Sulfite (R07795, EC 1.13.11.2). Catalysed by catechol 2,3-dioxygenase: QO058_18300.
